Nicotinate and nicotinamide metabolism in unclassified Bacteroidales (metagenomic species pangenome msp_1108)
Subsystem of Gut microbiome atlas model msp_1108, a genome-scale metabolic model of unclassified Bacteroidales (metagenomic species pangenome msp_1108). It holds 11 reactions.
The model file names no subsystems; reactions are grouped by the subsystem or pathway that their identifiers have in BiGG, VMH, KEGG or MetaCyc, so a group may be only a fragment of its pathway.

1. ATP:NAD+ 2'-phosphotransferase, EC 2.7.1.23
   ATP + NAD -> NADP + ADP  (cytosol)

2. ATP:nicotinamide-nucleotide adenylyltransferase, EC 2.7.7.1, 2.7.7.18
   ATP + Nicotinamide ribonucleotide <-> NAD + PPi  (cytosol)

3. Nicotinamide-D-ribonucleotide amidohydrolase, EC 3.5.1.42
   H2O + Nicotinamide ribonucleotide -> NH3 + Nicotinate ribonucleotide  (cytosol)

4. Nicotinate D-ribonucleotide:pyrophosphate phosphoribosyltransferase, EC 2.4.2.11
   PPi + Nicotinate ribonucleotide <-> H+ + PRPP + Niacin  (cytosol)

5. Nicotinate D-ribonucleoside:orthophosphate ribosyltransferase, EC 2.4.2.1
   Phosphate + Nicotinate D-ribonucleoside <-> Niacin + Ribose 1-phosphate  (cytosol)

6. N-Ribosylnicotinamide:orthophosphate ribosyltransferase, EC 2.4.2.1
   Phosphate + N-Ribosylnicotinamide <-> Nicotinamide + Ribose 1-phosphate  (cytosol)

7. ATP:nicotinamide-nucleotide adenylyltransferase, EC 2.7.7.1, 2.7.7.18
   ATP + Nicotinate ribonucleotide <-> PPi + Deamido-NAD  (cytosol)

8. Deamido-NAD+:L-glutamine amido-ligase (AMP-forming), EC 6.3.5.1
   H2O + ATP + L-Glutamine + Deamido-NAD -> NAD + PPi + AMP + L-Glutamate  (cytosol)

9. Nicotinate D-ribonucleotide phosphohydrolase, EC 3.1.3.5
   H2O + Nicotinate ribonucleotide -> Phosphate + H+ + Nicotinate D-ribonucleoside  (cytosol)

10. Nicotinamide ribonucleotide phosphohydrolase, EC 3.1.3.5
   H2O + Nicotinamide ribonucleotide -> Phosphate + H+ + N-Ribosylnicotinamide  (cytosol)

11. 2,3-Dimethylmalate hydro-lyase, EC 4.2.1.85
   2,3-Dimethylmalate <-> H2O + Dimethylmaleic acid  (cytosol)